Transport, Inner Membrane in Massiliomicrobiota timonensis SN16
Subsystem of EMBL GEMs Massiliomicrobiota timonensis SN16, a genome-scale metabolic model of Massiliomicrobiota timonensis SN16. It holds 63 reactions and 19 genes.
The model file names no subsystems; reactions are grouped by the subsystem or pathway that their identifiers have in BiGG, VMH, KEGG or MetaCyc, so a group may be only a fragment of its pathway.

- ATP [cytosol] + H2O [cytosol] + 1,4-alpha-D-glucan [periplasm] -> 1,4-alpha-D-glucan [cytosol] + ADP [cytosol] + H+ [cytosol] + Phosphate [cytosol]. 1,4-alpha-D-glucan transport via ABC system (periplasm), no gene assigned.
- 2,3-diaminopropionate [periplasm] + H+ [periplasm] -> 2,3-diaminopropionate [cytosol] + H+ [cytosol]. 2,3-diaminopropionate transport in via proton symport, no gene assigned.
- 2-Acyl-sn-glycero-3-phosphoethanolamine (n-C12:0) [periplasm] -> 2-Acyl-sn-glycero-3-phosphoethanolamine (n-C12:0) [cytosol]. 2-Acyl-sn-glycero-3-phosphoethanolamine (n-C12:0) transporter via facilitated diffusion (periplasm), no gene assigned.
- 2-Acyl-sn-glycero-3-phosphoethanolamine (n-C14:0) [periplasm] -> 2-Acyl-sn-glycero-3-phosphoethanolamine (n-C14:0) [cytosol]. 2-Acyl-sn-glycero-3-phosphoethanolamine (n-C14:0) transporter via facilitated diffusion (periplasm), no gene assigned.
- 2-Acyl-sn-glycero-3-phosphoethanolamine (n-C14:1) [periplasm] -> 2-Acyl-sn-glycero-3-phosphoethanolamine (n-C14:1) [cytosol]. 2-Acyl-sn-glycero-3-phosphoethanolamine (n-C14:1) transporter via facilitated diffusion (periplasm), no gene assigned.
- 2-Acyl-sn-glycero-3-phosphoethanolamine (n-C16:0) [periplasm] -> 2-Acyl-sn-glycero-3-phosphoethanolamine (n-C16:0) [cytosol]. 2-Acyl-sn-glycero-3-phosphoethanolamine (n-C16:0) transporter via facilitated diffusion (periplasm), no gene assigned.
- 2-Acyl-sn-glycero-3-phosphoethanolamine (n-C16:1) [periplasm] -> 2-Acyl-sn-glycero-3-phosphoethanolamine (n-C16:1) [cytosol]. 2-Acyl-sn-glycero-3-phosphoethanolamine (n-C16:1) transporter via facilitated diffusion (periplasm), no gene assigned.
- 2-Acyl-sn-glycero-3-phosphoethanolamine (n-C18:0) [periplasm] -> 2-Acyl-sn-glycero-3-phosphoethanolamine (n-C18:0) [cytosol]. 2-Acyl-sn-glycero-3-phosphoethanolamine (n-C18:0) transporter via facilitated diffusion (periplasm), no gene assigned.
- 2-Acyl-sn-glycero-3-phosphoethanolamine (n-C18:1) [periplasm] -> 2-Acyl-sn-glycero-3-phosphoethanolamine (n-C18:1) [cytosol]. 2-Acyl-sn-glycero-3-phosphoethanolamine (n-C18:1) transporter via facilitated diffusion (periplasm), no gene assigned.
- 2-Acyl-sn-glycero-3-phosphoglycerol (n-C12:0) [periplasm] -> 2-Acyl-sn-glycero-3-phosphoglycerol (n-C12:0) [cytosol]. 2-Acyl-sn-glycero-3-phosphoglycerol (n-C12:0) transporter via facilitated diffusion (periplasm), no gene assigned.
- 2-Acyl-sn-glycero-3-phosphoglycerol (n-C16:0) [periplasm] -> 2-Acyl-sn-glycero-3-phosphoglycerol (n-C16:0) [cytosol]. 2-Acyl-sn-glycero-3-phosphoglycerol (n-C16:0) transporter via facilitated diffusion (periplasm), no gene assigned.
- 2-Acyl-sn-glycero-3-phosphoglycerol (n-C18:1) [periplasm] -> 2-Acyl-sn-glycero-3-phosphoglycerol (n-C18:1) [cytosol]. 2-Acyl-sn-glycero-3-phosphoglycerol (n-C18:1) transporter via facilitated diffusion (periplasm), no gene assigned.
- H+ [periplasm] + 3-Oxoadipate [periplasm] <-> H+ [cytosol] + 3-Oxoadipate [cytosol]. 3OXOADPt LPAREN pp RPAREN, no gene assigned.
- H+ [periplasm] + 4-Hydroxyphenylacetate [periplasm] -> H+ [cytosol] + 4-Hydroxyphenylacetate [cytosol]. 4 hydroxyphenylacetate transport in via proton symport periplasm, encoded by WP_072471781.1.
- Adenine [periplasm] + H+ [periplasm] <-> Adenine [cytosol] + H+ [cytosol]. Adenine transport via proton symport (reversible) (periplasm), encoded by WP_072471814.1.
- Agmatine [cytosol] + L-Arginine [periplasm] <-> L-Arginine [cytosol] + Agmatine [periplasm]. Arginine/agmatine antiport (periplasm), no gene assigned.
- L-Aspartate [periplasm] + H+ [periplasm] -> L-Aspartate [cytosol] + H+ [cytosol]. L-aspartate transport in via proton symport (periplasm), encoded by WP_072471609.1.
- ATP [cytosol] + H2O [cytosol] + Meso-2,6-Diaminoheptanedioate [periplasm] -> Meso-2,6-Diaminoheptanedioate [cytosol] + ADP [cytosol] + H+ [cytosol] + Phosphate [cytosol]. M-diaminopimelic acid ABC transport (periplasm), no gene assigned.
- H+ [periplasm] + D Arabinose [cytosol] -> H+ [cytosol] + D Arabinose [periplasm]. D-arabinose transport via proton antiport (periplasm), encoded by WP_072471764.1.
- H+ [periplasm] + Deoxyribose [periplasm] <-> H+ [cytosol] + Deoxyribose [cytosol]. Deoxy D ribose transport via proton symport periplasm, no gene assigned.
- Formaldehyde [periplasm] <-> Formaldehyde [cytosol]. Formaldehyde transport via diffusion (periplasm), spontaneous (no gene).
- GTP [cytosol] + H2O [cytosol] + Fe2+ [periplasm] -> Fe2+ [cytosol] + GDP [cytosol] + H+ [cytosol] + Phosphate [cytosol]. Iron (II) transport via ABC system (GTP) (periplasm), encoded by WP_072471943.1.
- GTP [cytosol] + H2O [cytosol] + Fe3+ [periplasm] -> Fe3+ [cytosol] + GDP [cytosol] + H+ [cytosol] + Phosphate [cytosol]. Iron (III) transport via ABC system (GTP) (periplasm), encoded by WP_072471943.1.
- ATP [cytosol] + Enterochelin [cytosol] + H2O [cytosol] -> ADP [cytosol] + H+ [cytosol] + Phosphate [cytosol] + Enterochelin [periplasm]. Enterochelin transport2 via ABC system periplasm, encoded by WP_083431099.1.
- ATP [cytosol] + H2O [cytosol] + Glycerophosphoglycerol [periplasm] -> ADP [cytosol] + Glycerophosphoglycerol [cytosol] + H+ [cytosol] + Phosphate [cytosol]. Sn-glycerol-3-phosphoglycerol transport via ABC system (periplasm), no gene assigned.
- ATP [cytosol] + H2O [cytosol] + D-Galactose [periplasm] -> ADP [cytosol] + D-Galactose [cytosol] + H+ [cytosol] + Phosphate [cytosol]. D-galactose transport via ABC system (periplasm) (EC 3.6.3.17), encoded by WP_072472039.1 and WP_072472040.1 and WP_072472041.1.
- ATP [cytosol] + H2O [cytosol] + D-Glucose [periplasm] -> ADP [cytosol] + D-Glucose [cytosol] + H+ [cytosol] + Phosphate [cytosol]. D-glucose transport via ABC system (periplasm) (EC 3.6.3.17), encoded by WP_072472039.1 and WP_072472040.1 and WP_072472041.1.
- L-Glutamate [periplasm] + H+ [periplasm] <-> L-Glutamate [cytosol] + H+ [cytosol]. L-glutamate transport via proton symport, reversible (periplasm), encoded by WP_072471609.1.
- Glycerol [cytosol] <-> Glycerol [periplasm]. Glycerol transport via channel (periplasm), spontaneous (no gene).
- Guanine [periplasm] + H+ [periplasm] -> Guanine [cytosol] + H+ [cytosol]. Guanine transport in via proton symport (periplasm), encoded by WP_072471814.1.
- Guanine [periplasm] <-> Guanine [cytosol]. Guanine transport via diffusion (periplasm), no gene assigned.
- H2O [periplasm] <-> H2O [cytosol]. H2O transport via diffusion (periplasm), spontaneous (no gene).
- H2 [periplasm] <-> H2 [cytosol]. Hydrogen transport diffusion (periplasm), spontaneous (no gene).
- H+ [periplasm] + Hypoxanthine [periplasm] -> H+ [cytosol] + Hypoxanthine [cytosol]. Hypoxanthine transport in via proton symport (periplasm), encoded by WP_072471814.1.
- Hypoxanthine [periplasm] <-> Hypoxanthine [cytosol]. Hypoxanthine transport (periplasm), no gene assigned.
- H+ [periplasm] + Indole [periplasm] <-> H+ [cytosol] + Indole [cytosol]. Indole transport via proton symport, reversible (periplasm), no gene assigned.
- ATP [cytosol] + H2O [cytosol] + Phosphatidylethanolamine (didodecanoyl, n-C12:0) [cytosol] -> ADP [cytosol] + H+ [cytosol] + Phosphate [cytosol] + Phosphatidylethanolamine (didodecanoyl, n-C12:0) [periplasm]. Phosphatidylethanolamine transport via ABC system (n-C12:0, periplasm), encoded by WP_072471180.1 or WP_083431174.1.
- ATP [cytosol] + H2O [cytosol] + Phosphatidylethanolamine (ditetradecanoyl, n-C14:0) [cytosol] -> ADP [cytosol] + H+ [cytosol] + Phosphate [cytosol] + Phosphatidylethanolamine (ditetradecanoyl, n-C14:0) [periplasm]. Phosphatidylethanolamine transport via ABC system (n-C14:0, periplasm), encoded by WP_072471180.1 or WP_083431174.1.
- ATP [cytosol] + H2O [cytosol] + Phosphatidylethanolamine (ditetradec-7-enoyl, n-C14:1) [cytosol] -> ADP [cytosol] + H+ [cytosol] + Phosphate [cytosol] + Phosphatidylethanolamine (ditetradec-7-enoyl, n-C14:1) [periplasm]. Phosphatidylethanolamine transport via ABC system (n-C14:1, periplasm), encoded by WP_072471180.1 or WP_083431174.1.
- ATP [cytosol] + H2O [cytosol] + Phosphatidylethanolamine (dihexadecanoyl, n-C16:0) [cytosol] -> ADP [cytosol] + H+ [cytosol] + Phosphate [cytosol] + Phosphatidylethanolamine (dihexadecanoyl, n-C16:0) [periplasm]. Phosphatidylethanolamine transport via ABC system (n-C16:0, periplasm), encoded by WP_072471180.1 or WP_083431174.1.
- ATP [cytosol] + H2O [cytosol] + Phosphatidylethanolamine (dihexadec-9enoyl, n-C16:1) [cytosol] -> ADP [cytosol] + H+ [cytosol] + Phosphate [cytosol] + Phosphatidylethanolamine (dihexadec-9enoyl, n-C16:1) [periplasm]. Phosphatidylethanolamine transport via ABC system (n-C16:1, periplasm), encoded by WP_072471180.1 or WP_083431174.1.
- ATP [cytosol] + H2O [cytosol] + Phosphatidylethanolamine (dioctadecanoyl, n-C18:0) [cytosol] -> ADP [cytosol] + H+ [cytosol] + Phosphate [cytosol] + Phosphatidylethanolamine (dioctadecanoyl, n-C18:0) [periplasm]. Phosphatidylethanolamine transport via ABC system (n-C18:0, periplasm), encoded by WP_072471180.1 or WP_083431174.1.
- ATP [cytosol] + H2O [cytosol] + Phosphatidylethanolamine (dioctadec-11-enoyl, n-C18:1) [cytosol] -> ADP [cytosol] + H+ [cytosol] + Phosphate [cytosol] + Phosphatidylethanolamine (dioctadec-11-enoyl, n-C18:1) [periplasm]. Phosphatidylethanolamine transport via ABC system (n-C18:1, periplasm), encoded by WP_072471180.1 or WP_083431174.1.
- ATP [cytosol] + H2O [cytosol] + Phosphatidylglycerol (didodecanoyl, n-C12:0) [cytosol] -> ADP [cytosol] + H+ [cytosol] + Phosphate [cytosol] + Phosphatidylglycerol (didodecanoyl, n-C12:0) [periplasm]. Phosphatidylglycerol transport via ABC system (n-C12:0, periplasm), encoded by WP_072471180.1 or WP_083431174.1.
- ATP [cytosol] + H2O [cytosol] + Phosphatidylglycerol (dihexadecanoyl, n-C16:0) [cytosol] -> ADP [cytosol] + H+ [cytosol] + Phosphate [cytosol] + Phosphatidylglycerol (dihexadecanoyl, n-C16:0) [periplasm]. Phosphatidylglycerol transport via ABC system (n-C16:0, periplasm), encoded by WP_072471180.1 or WP_083431174.1.
- ATP [cytosol] + H2O [cytosol] + Phosphatidylglycerol (dihexadec-9-enoyl, n-C16:1) [cytosol] -> ADP [cytosol] + H+ [cytosol] + Phosphate [cytosol] + Phosphatidylglycerol (dihexadec-9-enoyl, n-C16:1) [periplasm]. Phosphatidylglycerol transport via ABC system (n-C16:1, periplasm), encoded by WP_072471180.1 or WP_083431174.1.
- ATP [cytosol] + H2O [cytosol] + Phosphatidylglycerol (dioctadec-11-enoyl, n-C18:1) [cytosol] -> ADP [cytosol] + H+ [cytosol] + Phosphate [cytosol] + Phosphatidylglycerol (dioctadec-11-enoyl, n-C18:1) [periplasm]. Phosphatidylglycerol transport via ABC system (n-C18:1, periplasm), encoded by WP_072471180.1 or WP_083431174.1.
- ATP [cytosol] + H2O [cytosol] + Phosphatidylglycerophosphate (didodecanoyl, n-C12:0) [cytosol] -> ADP [cytosol] + H+ [cytosol] + Phosphate [cytosol] + Phosphatidylglycerophosphate (didodecanoyl, n-C12:0) [periplasm]. Phosphatidylglycerophosphate transport via ABC system (n-C12:0, periplasm), encoded by WP_072471180.1 or WP_083431174.1.
- ATP [cytosol] + H2O [cytosol] + Phosphatidylglycerophosphate (dihexadecanoyl, n-C16:0) [cytosol] -> ADP [cytosol] + H+ [cytosol] + Phosphate [cytosol] + Phosphatidylglycerophosphate (dihexadecanoyl, n-C16:0) [periplasm]. Phosphatidylglycerophosphate transport via ABC system (n-C16:0, periplasm), encoded by WP_072471180.1 or WP_083431174.1.
- ATP [cytosol] + H2O [cytosol] + Phosphatidylglycerophosphate (dihexadec-9-enoyl, n-C16:1) [cytosol] -> ADP [cytosol] + H+ [cytosol] + Phosphate [cytosol] + Phosphatidylglycerophosphate (dihexadec-9-enoyl, n-C16:1) [periplasm]. Phosphatidylglycerophosphate transport via ABC system (n-C16:1, periplasm), encoded by WP_072471180.1 or WP_083431174.1.
- H2O [cytosol] + Diphosphate [cytosol] -> 2 Phosphate [cytosol] + H+ [periplasm]. Inorganic diphosphatase (one proton translocation) (periplasm) (EC 3.6.1.1), encoded by WP_072471945.1.
- H+ [periplasm] + L-Proline [periplasm] <-> H+ [cytosol] + L-Proline [cytosol]. L-proline reversible transport via proton symport (periplasm), no gene assigned.
- Sodium [periplasm] + L-Proline [periplasm] -> Sodium [cytosol] + L-Proline [cytosol]. Na+/Proline-L symporter (periplasm), encoded by WP_083431185.1.
- ATP [cytosol] + H2O [cytosol] + D-Ribose [periplasm] -> ADP [cytosol] + H+ [cytosol] + Phosphate [cytosol] + D-Ribose [cytosol]. D-ribose transport via ABC system (periplasm) (EC 3.6.3.17), encoded by WP_072471768.1 or (WP_072471765.1 and WP_072471767.1 and WP_072471768.1 and WP_072471769.1).
- ATP [cytosol] + H2O [cytosol] + Salmochelin-S4 [cytosol] -> ADP [cytosol] + H+ [cytosol] + Phosphate [cytosol] + Salmochelin-S4 [periplasm]. Salmochelin S4 transport via ABC system periplasm, encoded by WP_083431099.1.
- H+ [periplasm] + L-Serine [periplasm] <-> H+ [cytosol] + L-Serine [cytosol]. L-serine reversible transport via proton symport (periplasm), no gene assigned.
- Sodium [periplasm] + L-Serine [periplasm] -> Sodium [cytosol] + L-Serine [cytosol]. L-serine via sodium symport (periplasm), encoded by WP_072472288.1.
- H+ [periplasm] + L-Threonine [periplasm] <-> H+ [cytosol] + L-Threonine [cytosol]. L-threonine reversible transport via proton symport (periplasm), no gene assigned.
- Sodium [periplasm] + L-Threonine [periplasm] -> Sodium [cytosol] + L-Threonine [cytosol]. L-threonine  via sodium symport (periplasm), encoded by WP_072472288.1.
- ATP [cytosol] + Reduced glutathione [cytosol] + H2O [cytosol] -> ADP [cytosol] + H+ [cytosol] + Phosphate [cytosol] + Reduced glutathione [periplasm]. Glutathione export via ABC system (cytoplasm to periplasm), encoded by WP_083431099.1.
- ATP [cytosol] + H2O [cytosol] + Reduced glutathione [periplasm] -> ADP [cytosol] + Reduced glutathione [cytosol] + H+ [cytosol] + Phosphate [cytosol]. Reduced glutathione via ABC system (periplasm), no gene assigned.
- H+ [periplasm] + Melibiose [periplasm] -> H+ [cytosol] + Melibiose [cytosol]. Melibiose transport in via symport (periplasm), encoded by WP_072471698.1.
- Melibiose [cytosol] + H+ [periplasm] -> H+ [cytosol] + Melibiose [periplasm]. Melibiose transport in via antiport (periplasm), no gene assigned.